Organism: Anaerostipes caccae L1-92. Proteins placed by automatic annotation (unreviewed entries).

Sub-pathway: malonyl-CoA from acetyl-CoA
Step 1 of 1: biotin carboxylase (EC 6.3.4.14). Genes: accC (ANACAC_03157, B0MI45)
  N(6)-biotinyl-L-lysyl-[protein] + hydrogencarbonate + ATP = N(6)-carboxybiotinyl-L-lysyl-[protein] + ADP + phosphate + H(+) [RHEA:13501]
Step 1 of 1: acetyl-CoA carboxytransferase (EC 2.1.3.15). Genes: accD (ANACAC_03158, B0MI46), accA (ANACAC_03159, B0MI47)
  N(6)-carboxybiotinyl-L-lysyl-[protein] + acetyl-CoA = N(6)-biotinyl-L-lysyl-[protein] + malonyl-CoA [RHEA:54728]

Pathway: malonyl-CoA biosynthesis (lipid metabolism) in Anaerostipes caccae L1-92.
